Pathway: Malaria - Microtus oregoni (creeping vole)
KEGG pathway morg05144
Organism: Microtus oregoni (creeping vole) (Eukaryotes > Animals > Mammals > Rodents)
Derived from the reference map by orthology, which does not show that the pathway is active here.
Class: Human Diseases > Infectious disease: parasitic

Plasmodium protozoa are parasites that account for malaria infection. Sporozoite forms of the parasite are injected by mosquito bites under the skin and are carried to the liver where they develop into the merozoite form. Sporozoite invasion of hepatocytes is mediated by parasite surface protein like CSP. Subsequent infection into red blood cells (RBCs) by merozoites causes malaria disease via aberrant cytokine production and sequestration of parasite-infected red blood cells (pRBCs) to host endothelium. Microvasculature sequestration in the brain brings about cerebral malaria that can results in death or persisting neurological impairment. PfEMP1 has been suggested as the key adhesive molecule of pRBCs.

Interactions and regulation (reference wiring, genes placed by orthology):
- 121464298 [TLR9] activates Myd88.
- Tlr2/Tlr4 activates Myd88.
- 121434777 [HGF]/121459077 [HGF] activates Met.
- Itgal/Itgb2/121461648 [ITGB2] binds Icam1.
- 121437366 [TNFSF5]/121437564 [TNFSF5] binds Cd40.

Genes:
- Tnf (121435312): tumor necrosis factor isoform X1 [K03156]
- Cd40 (121460322): tumor necrosis factor receptor superfamily member 5 [K03160]
- 121437366: CD40 ligand-like [K03161]
- 121437564: CD40 ligand-like [K03161]
- Il1b (121460531): interleukin-1 beta [K04519]
- Lrp1 (121455984): prolow-density lipoprotein receptor-related protein 1 [K04550]
- Thbs3 (121450897): thrombospondin-3 [K04659]
- Thbs4 (121455743): thrombospondin-4 [K04659]
- Comp (121462777): cartilage oligomeric matrix protein [K04659]
- Thbs2 (121466624): thrombospondin-2 [K04659]
- Ifng (121456003): interferon gamma [K04687]
- Myd88 (121464317): myeloid differentiation primary response protein MyD88 [K04729]
- Met (121463319): hepatocyte growth factor receptor [K05099; EC 2.7.10.1]
- Il6 (121439902): interleukin-6 [K05405]
- Il12a (121452968): interleukin-12 subunit alpha [K05406]
- 121442512: granulocyte colony-stimulating factor-like isoform X1 [K05423]
- 121457180: granulocyte colony-stimulating factor-like isoform X1 [K05423]
- Il10 (121446440): interleukin-10 [K05443]
- 121434777: hepatocyte growth factor isoform X1 [K05460]
- 121459077: hepatocyte growth factor-like isoform X1 [K05460]
- 121438195: interleukin-18-like [K05482]
- 121438394: interleukin-18-like isoform X1 [K05482]
- Itgal (121457663): integrin alpha-L [K05718]
- Sdc1 (121438934): syndecan-1 [K06257]
- 121434774: platelet glycoprotein 4 [K06259]
- 121459014: platelet glycoprotein 4 [K06259]
- Itgb2 (121435487): integrin beta-2 [K06464]
- 121461648: integrin beta-2-like protein [K06464]
- Pecam1 (121436137): platelet/endothelial cell adhesion molecule [K06471]
- Icam1 (121451925): intercellular adhesion molecule 1 isoform X1 [K06490]
- Sele (121454871): E-selectin [K06494]
- Selp (121454982): P-selectin [K06496]
- Cd81 (121457544): CD81 antigen [K06508]
- Vcam1 (121451870): vascular cell adhesion protein 1 [K06527]
- 121436377: killer cell lectin-like receptor subfamily B member 1F [K06543]
- 121439949: killer cell lectin-like receptor subfamily B member 1B allele C isoform X1 [K06543]
- 121439981: killer cell lectin-like receptor subfamily B member 1B allele C [K06543]
- Ackr1 (121441993): atypical chemokine receptor 1 [K06574]
- Gypa (121455707): glycophorin A [K06575]
- 121445163: glycophorin C [K06576]
- Gypc (121453410): glycophorin C [K06576]
- 121442296: killer cell lectin-like receptor subfamily K member 1 [K06728]
- Tlr2 (121452676): toll-like receptor 2 [K10159]
- Tlr4 (121433864): toll-like receptor 4 [K10160]
- 121464298: toll-like receptor 9 [K10161]
- Tgfb1 (121449432): transforming growth factor beta-1 proprotein [K13375]
- Tgfb2 (121435842): transforming growth factor beta-2 proprotein isoform X1 [K13376]
- Tgfb3 (121452547): transforming growth factor beta-3 proprotein isoform X1 [K13377]
- 121463879: hemoglobin subunit alpha-like [K13822]
- 121463913: hemoglobin subunit alpha [K13822]
- 121456609: C-C motif chemokine 2-like isoform X1 [K14624]
- 121456831: C-C motif chemokine 12-like [K14624]
- 121456969: C-C motif chemokine 12-like [K14624]
- Sdc2 (121437673): syndecan-2 [K16336]
- Thbs1 (121465637): thrombospondin-1 [K16857]
- 121440836: killer cell lectin-like receptor 2 [K23459]
